A KEGG organism pathway
Organism: Alkalicoccus halolimnae (Prokaryotes > Bacteria > Bacilli > Alkalicoccus)
Projected from a reference pathway through KEGG orthologs, so not all of it need apply to this organism.

Reactions
2-(1,2-Epoxy-1,2-dihydrophenyl)acetyl-CoA <=> 2-Oxepin-2(3H)-ylideneacetyl-CoA (R09837, EC 5.3.3.18). Catalysed by 2-(1,2-epoxy-1,2-dihydrophenyl)acetyl-CoA isomerase: FTX54_011305, FTX54_015850.
3-Oxo-5,6-dehydrosuberyl-CoA => 5-Carboxy-2-pentenoyl-CoA. 3-Oxo-5,6-dehydrosuberyl-CoA + CoA <=> 5-Carboxy-2-pentenoyl-CoA + Acetyl-CoA (R09839, EC 2.3.1.223). Catalysed by 2-(1,2-epoxy-1,2-dihydrophenyl)acetyl-CoA isomerase: FTX54_011305, FTX54_015850.
(3S)-3-Hydroxyadipyl-CoA => 3-Oxoadipyl-CoA. (3S)-3-Hydroxyadipyl-CoA + NAD+ <=> 3-Oxoadipyl-CoA + NADH + H+ (R06941, EC 1.1.1.157). Catalysed by 3-hydroxybutyryl-CoA dehydrogenase: FTX54_015710.
Phenylpyruvate <=> L-Phenylalanine. L-Phenylalanine + 2-Oxoglutarate <=> Phenylpyruvate + L-Glutamate (R00694, EC 2.6.1.1, 2.6.1.9). Catalysed by aspartate aminotransferase: FTX54_008175; histidinol-phosphate aminotransferase: hisC (FTX54_008045).
D-Phenylalanine <=> Phenylpyruvate. D-Phenylalanine + 2-Oxoglutarate <=> Phenylpyruvate + D-Glutamate (R01582, EC 2.6.1.21). Catalysed by D-alanine transaminase: FTX54_012355.
2-Phenylacetamide => Phenylacetic acid. 2-Phenylacetamide + H2O <=> Phenylacetic acid + Ammonia (R02540, EC 3.5.1.4). Catalysed by amidase: FTX54_001285, FTX54_001745, FTX54_004880.
L-Phenylalanine => 2-Phenylacetamide. L-Phenylalanine + Oxygen <=> 2-Phenylacetamide + CO2 (R00698, EC 1.11.1.21). Catalysed by catalase-peroxidase: katG (FTX54_007285).
L-Phenylalanine => L-Tyrosine. Tetrahydrobiopterin + L-Phenylalanine + Oxygen <=> Dihydrobiopterin + L-Tyrosine + H2O (R01795, EC 1.14.16.1). Catalysed by phenylalanine-4-hydroxylase: FTX54_002455.

This pathway is Phenylalanine metabolism - Alkalicoccus halolimnae.
KEGG pathway ahal00360
Class: Metabolism > Amino acid metabolism
